# Escherichia coli Ecol_448

Carbohydrate-active enzymes of this genome, by CAZy family (locus or protein name [GenBank protein]).
Taxonomy ID: 562
Lineage: cellular organisms; Bacteria; Pseudomonadati; Pseudomonadota; Gammaproteobacteria; Enterobacterales; Enterobacteriaceae; Escherichia
Glycoside Hydrolases (GH) in 50 proteins; GlycosylTransferases (GT) in 44 proteins; Carbohydrate Esterases (CE) in 6 proteins; Carbohydrate-Binding Modules (CBM) in 9 proteins

GH1 (2): A4R37_18460 [AMX41802.1]; A4R37_13185 [AMX43068.1]
GH2 (3): A4R37_14785 (EbgA) [AMX41128.1]; A4R37_06330 [AMX39597.1]; A4R37_24285 (LacZ) [AMX42850.1]
GH3 (2): A4R37_03640 [AMX39110.1]; A4R37_09560 [AMX40183.1]
GH4 (2): A4R37_06945 [AMX39708.1]; A4R37_20795 [AMX42217.1]
GH8 (1): A4R37_17095 [AMX41554.1]
GH13 (4): A4R37_05345 [AMX39419.1]; A4R37_17360 (MalS) [AMX41600.1]; A4R37_07965 [AMX39899.1]; A4R37_21465 [AMX42343.1]
GH23 (4): A4R37_03355 [AMX39056.1]; A4R37_13515 (MltC) [AMX40907.1]; A4R37_11525 [AMX40548.1]; A4R37_04545 (EmtA) [AMX39274.1]
GH23+CBM50+CBM50 (1): A4R37_23795 (MltD) [AMX42763.1]
GH24 (3): A4R37_00415 [AMX38525.1]; A4R37_08335 [AMX39968.1]; A4R37_03910 [AMX39158.1]
GH25 (1): A4R37_09395 [AMX40154.1]
GH31 (4): A4R37_19325 [AMX41954.1]; A4R37_17850 [AMX41695.1]; A4R37_17815 [AMX41689.1]; A4R37_22745 [AMX42566.1]
GH32 (1): A4R37_12460 [AMX40713.1]
GH33 (1): A4R37_01235 [AMX38674.1]
GH37 (2): A4R37_04590 (TreA) [AMX39283.1]; A4R37_17030 (TreF) [AMX41544.1]
GH38 (1): A4R37_01530 [AMX38727.1]
GH63 (1): A4R37_14805 [AMX41132.1]
GH65 (1): A4R37_05380 [AMX39426.1]
GH73 (2): A4R37_03510 (FlgJ) [AMX39086.1]; A4R37_17355 [AMX41599.1]
GH77 (1): A4R37_16470 (MalQ) [AMX41437.1]
GH102 (1): A4R37_12650 (MltA) [AMX40751.1]
GH103 (1): A4R37_12085 [AMX40641.1]
GH127 (1): A4R37_17440 [AMX41615.1]
GH186 (2): A4R37_03075 (MdoG) [AMX39004.1]; A4R37_05670 (MdoD) [AMX39475.1]
GHnc (3): A4R37_25975 [AMX43370.1]; A4R37_12710 [AMX40759.1]; A4R37_03590 [AMX39101.1]
GT2 (10): A4R37_09075 [AMX40090.1]; A4R37_02955 [AMX38983.1]; A4R37_09195 [AMX40114.1]; A4R37_17105 (BcsA) [AMX41556.1]; A4R37_10200 [AMX40301.1]; A4R37_17580 [AMX41642.1]; A4R37_08710 [AMX40028.1]; A4R37_09215 [AMX40118.1]; A4R37_22005 (fragment) [AMX42437.1]; A4R37_03080 [AMX42987.1]
GT4 (5): A4R37_17655 [AMX41657.1]; A4R37_17640 [AMX41654.1]; A4R37_09140 [AMX40103.1]; A4R37_09170 [AMX40109.1]; A4R37_09080 [AMX40091.1]
GT5 (1): A4R37_16535 (GlgA) [AMX41450.1]
GT8 (2): A4R37_17630 [AMX41652.1]; A4R37_17635 [AMX41653.1]
GT9 (4): A4R37_17600 [AMX41646.1]; A4R37_17660 [AMX41658.1]; A4R37_17605 [AMX41647.1]; A4R37_17615 [AMX41649.1]
GT19 (1): A4R37_23645 (LpxB) [AMX42739.1]
GT20 (1): A4R37_07805 [AMX39870.1]
GT26 (1): A4R37_18815 [AMX41864.1]
GT28 (1): A4R37_23135 (MurG) [AMX42639.1]
GT30 (1): A4R37_17665 [AMX41659.1]
GT35 (2): A4R37_16475 [AMX41438.1]; A4R37_16530 [AMX41449.1]
GT51 (4): A4R37_15425 (MtgA) [AMX41245.1]; A4R37_16355 (MrcA) [AMX41416.1]; A4R37_11360 [AMX40516.1]; A4R37_23470 (MrcB) [AMX42704.1]
GT56 (1): A4R37_18805 [AMX41862.1]
GT73 (1): A4R37_17620 [AMX41650.1]
GT83 (1): A4R37_10215 (ArnT) [AMX40304.1]
GT107+GT107 (1): A4R37_14050 [AMX40994.1]
GT113 (1): A4R37_09090 [AMX40093.1]
GT119 (2): A4R37_23130 [AMX42638.1]; A4R37_01020 [AMX38638.1]
GT120 (1): A4R37_18810 [AMX41863.1]
GT121 (1): A4R37_17610 [AMX41648.1]
GT131 (1): A4R37_09095 [AMX40094.1]
GTnc (1): A4R37_09205 [AMX40116.1]
CE4+GH153 (1): A4R37_02960 (PgaB) [AMX38984.1]
CE8 (1): A4R37_01755 [AMX38763.1]
CE9 (2): A4R37_01210 (NagA) [AMX38669.1]; A4R37_15070 [AMX41179.1]
CE11 (1): A4R37_23165 (LpxC) [AMX42645.1]
CEnc (1): A4R37_22145 [AMX42463.1]
CBM5+CBM5+CBM5+CBM5+CBM5+GH18 (1): A4R37_16085 [AMX41363.1]
CBM34+GH13 (1): A4R37_24535 [AMX42893.1]
CBM48+GH13 (2): A4R37_16550 [AMX41453.1]; A4R37_16545 [AMX41452.1]
CBM50 (4): A4R37_13000 [AMX40812.1]; A4R37_12310 (NlpD) [AMX40683.1]; A4R37_11885 [AMX40608.1]; A4R37_07615 [AMX39834.1]